AGORA2 Aliivibrio fischeri MJ11: Tetrahydrobiopterin metabolism
Organism: Aliivibrio fischeri MJ11
3 reactions and 3 genes.

- 6,7-dihydrobiopterin + H+ + NADH -> NAD+ + 5,6,7,8-tetrahydrobiopterin in the cytosol. 6, 7-Dihydropteridine Reductase (EC 1.5.1.34), encoded by Aliivibrio_fischeri_MJ11__.RAST.CDS.3371 or Aliivibrio_fischeri_MJ11__.RAST.CDS.2749. MetaNetX MNXR97436.
- GTP + H2O -> 7,8-dihydroneopterin 3-triphosphate(4-) + Formate + H+ in the cytosol. GTP Cyclohydrolase I (EC 3.5.4.16), encoded by Aliivibrio_fischeri_MJ11__.RAST.CDS.1665. Rhea 17476; KEGG R00424; MetaNetX MNXR100453.
- 6,7-dihydrobiopterin + H+ + NADPH -> NADP+ + 5,6,7,8-tetrahydrobiopterin in the cytosol. NADPH:6, 7-Dihydropteridine Oxidoreductase Ec:1.5.1.34, encoded by Aliivibrio_fischeri_MJ11__.RAST.CDS.2749 or Aliivibrio_fischeri_MJ11__.RAST.CDS.3371. MetaNetX MNXR105334.

Genes: Aliivibrio_fischeri_MJ11__.RAST.CDS.3371, Aliivibrio_fischeri_MJ11__.RAST.CDS.2749, Aliivibrio_fischeri_MJ11__.RAST.CDS.1665